Mitotic Prometaphase

Organism: Gallus gallus
Source: Reactome R-GGA-68877; GO: mitotic prometaphase (GO:0000236)

Inferred computationally, by protein orthology, from the curated human pathway; names of forms and residue numbers follow that pathway's proteins.

Part of: M Phase
Contains the pathways:
- Resolution of Sister Chromatid Cohesion
- Condensation of Prometaphase Chromosomes
- EML4 and NUDC in mitotic spindle formation
- Recruitment of NuMA to mitotic centrosomes

Genes (sub-pathways included) (157): ACTR1A, AHCTF1, AKAP9, ALMS1, BIRC5, BUB1, BUB1B, BUB3, CCNB2, CCP110, CDK1, CDK5RAP2, CENPC, CENPE, CENPF, CENPH, CENPI, CENPJ, CENPK, CENPL, CENPM, CENPN, CENPO, CENPP, CENPQ, CENPS, CENPT, CENPU, CEP131, CEP135, CEP152, CEP164, CEP192, CEP250, CEP290, CEP41, CEP43, CEP57, CEP63, CEP70, CEP76, CEP78, CETN2, CKAP5, CLASP1, CLASP2, CLIP1, CSNK1D, CSNK1E, DCTN1, DCTN2, DCTN3, DSN1, DYL2, DYNC1H1, DYNC1I1, DYNC1I2, DYNC1LI1, DYNC1LI2, DYNLL2, EML4, ERCC6L, FIRRM, FOPNL, HAUS1, HAUS2, HAUS3, HAUS6, HAUS8, HDAC8, HSP90AA1, INCENPL, ITGB3BP, KIF18A, KIF2A, KIF2C, KNL1, KNTC1, LOC121107214, LOC420480, LOC424111, LOC776067, MAD1L1, MAD2L1, MIS12, MZT1, MZT2B, NCAPD2, NCAPG, NCAPH, NDC80, NDE1, NDEL1, NEDD1, NEK2, NEK6, NEK7, NEK9, NME7, NUDC, NUF2, NUMA1, NUP107, NUP133, NUP160, NUP37, NUP43, NUP85, NUP98, Nsl1/DC31, ODF2, PAFAH1B1, PCM1, PCNT, PDS5A, PDS5B, PLK1, PLK4, PPP1CC, PPP2CB, PPP2R5A, PPP2R5C, PPP2R5D, PPP2R5E, PRKAR2B, RAD21, RANGAP1, RCC2, RCJMB04_30l16, RPS27, SDCCAG8, SEC13, SEH1L, SFI1, SGO1, SKA1, SKA2P1, SMC3, SMC4, SPDL1, STAG1, STAG2, TUB4A, TUBA1A, TUBB4B, TUBG1, TUBGCP2, TUBGCP3, TUBGCP4, TUBGCP5, TUBGCP6, WAPL, XPO1, YWHAE, YWHAG, ZW10, ZWILCH